Terpenoid backbone biosynthesis in Tetzosporium hominis
Subsystem of 2020506.3 (emmamglass/ProbioticsAndWomensHealth), a genome-scale metabolic model of Tetzosporium hominis. It holds 12 reactions and 13 genes.
The model file names no subsystems; reactions are grouped by the subsystem or pathway that their identifiers have in BiGG, VMH, KEGG or MetaCyc, so a group may be only a fragment of its pathway.
Gene identifiers with a prefix, such as lyb:C3943_26270, appear to be sequence matches in KEGG and can belong to other species.

1. 2-C-methyl-D-erythritol 2,4-cyclodiphosphate synthase, EC 4.6.1.12
   2-C-methyl-D-erythritol2-4-cyclodiphosphate + CMP → 2-phospho-4--cytidine5-diphospho-2-C-methyl-D-erythritol  (cytosol)
   Genes: lyb:C3943_26270

2. Cdp-Me Kinase, EC 2.7.1.148
   4--cytidine5-diphospho-2-C-methyl-D-erythritol + ATP ⇌ ADP + H+ + 2-phospho-4--cytidine5-diphospho-2-C-methyl-D-erythritol  (cytosol)
   Genes: paek:D3873_13135

3. (E)-4-hydroxy-3-methylbut-2-en-1-yl-diphosphate:oxidized ferredoxin, EC 1.17.7.1
   2 H+ + 2-C-methyl-D-erythritol2-4-cyclodiphosphate + 2 Reducedferredoxin ⇌ H2O + 1-Hydroxy-2-methyl-2-butenyl 4-diphosphate + 2 Oxidizedferredoxin  (cytosol)
   Genes: azz:DEW08_08080 or psyh:D0S48_00905

4. (E)-4-hydroxy-3-methylbut-2-en-1-yl diphosphate reductase, EC 1.17.1.2
   1-Hydroxy-2-methyl-2-butenyl 4-diphosphate + NADH + H+ → DMAPP + H2O + NAD  (cytosol)
   Genes: mtho:MOTHE_c13140 or psyh:D0S48_00855 or sth:STH1670

5. (2E,6E)-farnesyl diphosphate synthetase, EC 2.5.1.1
   Isopentenyldiphosphate + DMAPP → PPi + H+ + Geranyldiphosphate  (cytosol)
   Genes: lgy:T479_14230

6. (2E,6E)-farnesyl diphosphate synthase, EC 2.5.1.10
   Geranyldiphosphate + Isopentenyldiphosphate → PPi + H+ + Farnesyldiphosphate  (cytosol)
   Genes: lgy:T479_14230

7. Heppp Synthase, EC 2.5.1.30
   4 Isopentenyldiphosphate + Farnesyldiphosphate → all-trans-Heptaprenyl diphosphate + 4 PPi + 4 H+  (cytosol)
   Genes: psyo:PB01_07595 or psyo:PB01_07585

8. Trans,Trans-Farnesyl-Diphosphate:Isopentenyl-Diphosphate Farnesyltranstransferase, EC 2.5.1.29
   Isopentenyldiphosphate + Farnesyldiphosphate → PPi + H+ + Geranylgeranyl diphosphate  (cytosol)
   Genes: lgy:T479_14230

9. Isopentenylpyrophosphate Isomerase, EC 5.3.3.2
   Isopentenyldiphosphate ⇌ DMAPP  (cytosol)
   Genes: lgc:A9176_01770

10. (E)-4-hydroxy-3-methylbut-2-en-1-yl diphosphate reductase, EC 1.17.1.2
   NADPH + H+ + 1-Hydroxy-2-methyl-2-butenyl 4-diphosphate → H2O + NADP + Isopentenyldiphosphate  (cytosol)
   Genes: mtho:MOTHE_c13140 or psyh:D0S48_00855 or sth:STH1670

11. Di-Trans,Poly-Cis-Decaprenyl-Diphosphate:Isopentenyl-Diphosphate, EC 2.5.1.31
   trans,trans,cis-Geranylgeranyl diphosphate + 7 Isopentenyldiphosphate → 7 PPi + 7 H+ + Bactoprenyl diphosphate  (cytosol)
   Genes: paek:D3873_05020

12. 1-Deoxy-D-xylulose-5-phosphate isomeroreductase, EC 1.1.1.267
   2-C-methyl-D-erythritol4-phosphate + NADP ⇌ NADPH + H+ + 1-deoxy-D-xylulose5-phosphate  (cytosol)
   Genes: psyo:PB01_06835